Malonyl-CoA biosynthesis in Roseburia hominis A2-183

Class: Lipid metabolism. Proteins placed by automatic annotation (unreviewed entries).

Sub-pathway: malonyl-CoA from acetyl-CoA
Step 1 of 1: acetyl-CoA carboxytransferase (EC 2.1.3.15). Genes: accA (RHOM_14055, G2SYG7)
  N(6)-carboxybiotinyl-L-lysyl-[protein] + acetyl-CoA = N(6)-biotinyl-L-lysyl-[protein] + malonyl-CoA [RHEA:54728]
